Organism: Jiangella alkaliphila DSM 45079, genome GCF_900105925.1 (Actinomycetota); 7 of 10 orthologous groups of one pathway present.

- AcoB, Pyruvate/2-oxoglutarate/acetoin dehydrogenase complex, dehydrogenase (E1) component, beta subunit (COG0022; EC 1.2.4.1): BLV05_RS03355 (WP_046766473.1, 334 aa), BLV05_RS04425 (WP_046771931.1, 335 aa), BLV05_RS06365 (WP_046766895.1, 325 aa), BLV05_RS21085 (WP_052762386.1, 715 aa), BLV05_RS30280 (WP_046771676.1, 326 aa)
- AceF, Pyruvate/2-oxoglutarate dehydrogenase complex, dihydrolipoamide acyltransferase (E2) component (COG0508; EC 2.3.1.12): BLV05_RS03360 (WP_046766472.1, 437 aa), BLV05_RS04430 (WP_046771930.1, 420 aa), BLV05_RS06370 (WP_046766894.1, 451 aa), BLV05_RS13390 (WP_046771298.1, 1244 aa), BLV05_RS17525 (WP_046770652.1, 614 aa)
- PorA, Pyruvate:ferredoxin oxidoreductase or related 2-oxoacid:ferredoxin oxidoreductase, alpha subunit (COG0674; EC 1.2.7.1): BLV05_RS00175 (WP_046768224.1, 619 aa)
- PorB, Pyruvate:ferredoxin oxidoreductase or related 2-oxoacid:ferredoxin oxidoreductase, beta subunit (COG1013; EC 1.2.7.1): BLV05_RS00180 (WP_231948674.1, 352 aa)
- PorG, Pyruvate:ferredoxin oxidoreductase or related 2-oxoacid:ferredoxin oxidoreductase, gamma subunit (COG1014; EC 1.2.7.1): BLV05_RS00175 (WP_046768224.1, 619 aa)
- AcoA, TPP-dependent pyruvate or acetoin dehydrogenase subunit alpha (COG1071; EC 1.2.4.1): BLV05_RS03350 (WP_082154861.1, 376 aa), BLV05_RS04420 (WP_046771932.1, 350 aa), BLV05_RS06360 (WP_046766896.1, 392 aa), BLV05_RS21085 (WP_052762386.1, 715 aa), BLV05_RS30275 (WP_046771677.1, 329 aa)
- AceE, Pyruvate dehydrogenase complex, dehydrogenase (E1) component (COG2609; EC 1.2.4.1): BLV05_RS16855 (WP_046768140.1, 915 aa)
Not found in this genome: PorD (COG1144), PflD (COG1882), PDC1 (COG3961)

Pathway or system: Pyruvate oxidation.
